A KEGG organism pathway
Organism: Paracoccus zhejiangensis (Prokaryotes > Bacteria > Alphaproteobacteria > Paracoccus)
Derived from the reference map by orthology, which does not show that the pathway is active here.

Reactions
  di-trans,poly-cis-Undecaprenyl diphosphate => di-trans,poly-cis-Undecaprenyl phosphate. di-trans,poly-cis-Undecaprenyl diphosphate + H2O <=> di-trans,poly-cis-Undecaprenyl phosphate + Orthophosphate (R05627, EC 3.6.1.27). Catalysed by undecaprenyl-diphosphatase: CX676_17535.

The pathway described above: Teichoic acid biosynthesis - Paracoccus zhejiangensis
KEGG pathway pzh00552
Class: Metabolism > Glycan biosynthesis and metabolism

Teichoic acids (TAs) are a class of cell surface glycopolymers found in the cell wall of Gram-positive bacteria. They are anionic polymers consisting of glycerol phosphate (GroP) or ribitol phosphate (RboP) repeat units linked by phosphodiester bonds. There are two types of teichoic acids: wall teichoic acid (WTA), which is attached to peptidoglycan by a disaccharide linkage unit, and lipoteichoic acid (LTA), which is attached to the plasma membrane by the Glc-DAG anchor. The repat units of both WTA and LTA may further be modified by glycosyl residues and/or D-alanine esters, generating structural variations.
